Pathway: Quorum sensing - Sphingomonas aerolata
KEGG pathway saer02024
Organism: Sphingomonas aerolata (Prokaryotes > Bacteria > Alphaproteobacteria > Sphingomonas)
The steps and any description are KEGG's general ones. This genome's genes are matched to them by orthology.
Class: Cellular Processes > Cellular community - prokaryotes

Genes:
hfq (NEF64_10280): RNA chaperone Hfq [K03666]
NEF64_12110: chorismate-binding protein [K01657; EC 4.1.3.27]
NEF64_12120: aminodeoxychorismate/anthranilate synthase component II [K01658; EC 4.1.3.27]
NEF64_07260: 3-deoxy-7-phosphoheptulonate synthase class II [K01626; EC 2.5.1.54]
NEF64_16835: response regulator transcription factor [K07667]
NEF64_01785: crotonase/enoyl-CoA hydratase family protein [K13816]
NEF64_11310: long-chain fatty acid--CoA ligase [K01897; EC 6.2.1.3]
NEF64_16130: long-chain fatty acid--CoA ligase [K01897; EC 6.2.1.3]
NEF64_11820: transcriptional repressor [K09823]
ribA (NEF64_01235): GTP cyclohydrolase II [K01497; EC 3.5.4.25]
ribD (NEF64_01570): bifunctional diaminohydroxyphosphoribosylaminopyrimidine deaminase/5-amino-6-(5-phosphoribosylamino)uracil reductase RibD [K11752; EC 3.5.4.26, 1.1.1.193]
NEF64_00305: efflux transporter outer membrane subunit [K18139]
NEF64_15830: efflux transporter outer membrane subunit [K18139]
NEF64_16055: efflux transporter outer membrane subunit [K18139]
yidC (NEF64_07415): membrane protein insertase YidC [K03217]
secE (NEF64_06570): preprotein translocase subunit SecE [K03073]
secG (NEF64_12645): preprotein translocase subunit SecG [K03075]
secY (NEF64_06710): preprotein translocase subunit SecY [K03076]
yajC (NEF64_16625): preprotein translocase subunit YajC [K03210]
secA (NEF64_10395): preprotein translocase subunit SecA [K03070; EC 7.4.2.8]
ftsY (NEF64_13420): signal recognition particle-docking protein FtsY [K03110]
secB (NEF64_07380): protein-export chaperone SecB [K03071]
ffh (NEF64_13405): signal recognition particle protein [K03106; EC 3.6.5.4]
NEF64_12935: phospholipase C, phosphocholine-specific [K01114; EC 3.1.4.3]
